Fatty acid elongation in Aspergillus clavatus (strain ATCC 1007 / CBS 513.65 / DSM 816 / NCTC 3887 / NRRL 1)
Subsystem of Path2Models BMID000000141456, a genome-scale metabolic model of Aspergillus clavatus (strain ATCC 1007 / CBS 513.65 / DSM 816 / NCTC 3887 / NRRL 1). It holds 23 reactions and 17 genes.
The model assigns no subsystems; reactions are grouped by the KEGG pathway of their KEGG reaction, so a group may be only a fragment of its pathway. Arrows are two-way because the pipeline did not curate directions.

1. hexadecanoyl-CoA:NADP+ trans-2-oxidoreductase, EC 1.3.1.38, 1.3.1.8
   H(+) + (E)-hexadec-2-enoyl-CoA + NADPH <=> NADP(+) + palmitoyl-CoA  (intracellular)
   Genes: ACLA_060640 or pox1 [ACLA_007790] or ACLA_008220 or ACLA_009830 or ACLA_094690
   KEGG R01278

2. trans-Tetradec-2-enoyl-CoA reductase, EC 1.3.1.38, 1.3.1.8
   H(+) + NADPH + trans-tetradec-2-enoyl-CoA <=> myristoyl-CoA(4-) + NADP(+)  (intracellular)
   Genes: ACLA_060640 or pox1 [ACLA_007790] or ACLA_008220 or ACLA_009830 or ACLA_094690
   KEGG R03989

3. trans-Dodec-2-enoyl-CoA reductase, EC 1.3.1.38, 1.3.1.8
   H(+) + NADPH + trans-dodec-2-enoyl-CoA(4-) <=> lauroyl-CoA(4-) + NADP(+)  (intracellular)
   Genes: ACLA_060640 or pox1 [ACLA_007790] or ACLA_008220 or ACLA_009830 or ACLA_094690
   KEGG R03856

4. Lauroyl-CoA:acetyl-CoA C-acyltransferase, EC 2.3.1.155, 2.3.1.16, 2.3.1.9
   CoA + 3-oxotetradecanoyl-CoA <=> acetyl-CoA(4-) + lauroyl-CoA(4-)  (intracellular)
   Genes: ACLA_005780 or ACLA_050080
   KEGG R03858

5. butanoyl-CoA:acetyl-CoA C-butanoyltransferase, EC 2.3.1.155, 2.3.1.16, 2.3.1.9
   CoA + 3-oxohexanoyl-CoA <=> acetyl-CoA(4-) + butanoyl-CoA  (intracellular)
   Genes: erg10B [ACLA_057330] or ACLA_087310 or ACLA_005780 or ACLA_050080
   KEGG R01177

6. Hexanoyl-CoA:acetyl-CoA C-acyltransferase, EC 2.3.1.155, 2.3.1.16, 2.3.1.9
   CoA + 3-oxooctanoyl-CoA <=> acetyl-CoA(4-) + hexanoyl-CoA  (intracellular)
   Genes: ACLA_005780 or ACLA_050080
   KEGG R04747

7. Octanoyl-CoA:acetyl-CoA C-acyltransferase, EC 2.3.1.155, 2.3.1.16, 2.3.1.9
   CoA + 3-oxodecanoyl-CoA <=> acetyl-CoA(4-) + octanoyl-CoA(4-)  (intracellular)
   Genes: ACLA_005780 or ACLA_050080
   KEGG R03778

8. Decanoyl-CoA:acetyl-CoA C-acyltransferase, EC 2.3.1.155, 2.3.1.16, 2.3.1.9
   CoA + 3-oxolauroyl-CoA <=> acetyl-CoA(4-) + decanoyl-CoA  (intracellular)
   Genes: ACLA_005780 or ACLA_050080
   KEGG R04742

9. myristoyl-CoA:acetylCoA C-myristoyltransferase, EC 2.3.1.155, 2.3.1.16, 2.3.1.9
   CoA + 3-oxopalmitoyl-CoA(4-) <=> acetyl-CoA(4-) + myristoyl-CoA(4-)  (intracellular)
   Genes: ACLA_005780 or ACLA_050080
   KEGG R03991

10. trans-Dec-2-enoyl-CoA reductase, EC 1.3.1.38, 1.3.1.8
   H(+) + trans-dec-2-enoyl-CoA + NADPH <=> decanoyl-CoA + NADP(+)  (intracellular)
   Genes: ACLA_060640 or pox1 [ACLA_007790] or ACLA_008220 or ACLA_009830 or ACLA_094690
   KEGG R04753

11. trans-Oct-2-enoyl-CoA reductase, EC 1.3.1.38, 1.3.1.8
   H(+) + NADPH + trans-oct-2-enoyl-CoA <=> octanoyl-CoA(4-) + NADP(+)  (intracellular)
   Genes: ACLA_060640 or pox1 [ACLA_007790] or ACLA_008220 or ACLA_009830 or ACLA_094690
   KEGG R03776

12. trans-Hex-2-enoyl-CoA reductase, EC 1.3.1.38, 1.3.1.8
   H(+) + NADPH + trans-hex-2-enoyl-CoA <=> NADP(+) + hexanoyl-CoA  (intracellular)
   Genes: ACLA_060640 or pox1 [ACLA_007790] or ACLA_008220 or ACLA_009830 or ACLA_094690
   KEGG R06985

13. (3R)-3-Hydroxyacyl-CoA:NADP+ oxidoreductase, EC 1.1.1.330, 1.1.1.36
   H(+) + NADPH + 3-oxo-fatty acyl-CoA <=> NADP(+) + (R)-3-hydroxyacyl-CoA  (intracellular)
   Genes: ACLA_070510
   KEGG R01779

14. acyl-CoA:NADP+ 2-oxidoreductase, EC 1.3.1.37, 1.3.1.38, 1.3.1.8, 1.3.1.93
   H(+) + trans-2,3-didehydroacyl-CoA + NADPH <=> acyl-CoA + NADP(+)  (intracellular)
   Genes: ACLA_049930 or ACLA_060640
   KEGG R00385, R00387

15. acyl-CoA:malonyl-CoA C-acyltransferase (decarboxylating), EC 2.3.1.199
   CoA + CO(2) + 3-oxo-fatty acyl-CoA <=> malonyl-CoA(5-) + acyl-CoA  (intracellular)
   Genes: ACLA_002400
   KEGG R09419

16. Palmitoyl-CoA hydrolase, EC 3.1.2.2, 3.1.2.22
   H2O + palmitoyl-CoA <=> H(+) + palmitate + CoA  (intracellular)
   Genes: ACLA_041310 or ACLA_000880 or faa4 [ACLA_068990]
   KEGG R01274

17. (S)-3-Hydroxyhexadecanoyl-CoA hydro-lyase, EC 4.2.1.17, 4.2.1.74
   H2O + (E)-hexadec-2-enoyl-CoA <=> (S)-3-hydroxypalmitoyl-CoA  (intracellular)
   Genes: echA [ACLA_069910]
   KEGG R04738

18. (S)-3-Hydroxytetradecanoyl-CoA hydro-lyase, EC 4.2.1.17, 4.2.1.74
   H2O + trans-tetradec-2-enoyl-CoA <=> (S)-3-hydroxytetradecanoyl-CoA  (intracellular)
   Genes: echA [ACLA_069910]
   KEGG R04740

19. (S)-3-Hydroxydodecanoyl-CoA hydro-lyase, EC 4.2.1.17, 4.2.1.74
   H2O + trans-dodec-2-enoyl-CoA(4-) <=> (S)-3-hydroxylauroyl-CoA  (intracellular)
   Genes: echA [ACLA_069910]
   KEGG R04170

20. (S)-Hydroxydecanoyl-CoA hydro-lyase, EC 4.2.1.17, 4.2.1.74
   H2O + trans-dec-2-enoyl-CoA <=> (S)-3-hydroxydecanoyl-CoA  (intracellular)
   Genes: echA [ACLA_069910]
   KEGG R04744

21. (S)-Hydroxyoctanoyl-CoA hydro-lyase, EC 4.2.1.17, 4.2.1.74
   H2O + trans-oct-2-enoyl-CoA <=> (S)-3-hydroxyoctanoyl-CoA  (intracellular)
   Genes: echA [ACLA_069910]
   KEGG R04746

22. (S)-Hydroxyhexanoyl-CoA hydro-lyase, EC 4.2.1.-, 4.2.1.17, 4.2.1.74
   H2O + trans-hex-2-enoyl-CoA <=> (S)-3-hydroxyhexanoyl-CoA  (intracellular)
   Genes: echA [ACLA_069910]
   KEGG R04749

23. (3S)-3-Hydroxyacyl-CoA hydro-lyase, EC 4.2.1.134, 4.2.1.17, 4.2.1.74
   H2O + trans-2,3-didehydroacyl-CoA <=> (S)-3-hydroxyacyl-CoA  (intracellular)
   Genes: ACLA_049480 or echA [ACLA_069910]
   KEGG R02685